EMBL GEMs Gallaecimonas xiamenensis 3 C 1: Fatty Acid Degradation
Organism: Gallaecimonas xiamenensis 3 C 1
3 reactions and 3 genes.
The model file names no subsystems; reactions are grouped by the subsystem or pathway that their identifiers have in BiGG, VMH, KEGG or MetaCyc, so a group may be only a fragment of its pathway.

1. Acyl-CoA dehydrogenase (butanoyl-CoA) (ACOAD1), EC 1.3.99.2
   Crotonoyl-CoA + H+ + NADH -> Butanoyl-CoA + NAD+  (cytosol)
   Genes: WP_008485484.1

2. Acyl-CoA dehydrogenase (hexanoyl-CoA) (ACOAD2), EC 1.3.1.44
   H+ + Trans-Hex-2-enoyl-CoA + NADH -> Hexanoyl-CoA (n-C6:0CoA) + NAD+  (cytosol)
   Genes: WP_008483243.1 or WP_008485484.1

3. Fatty acid  CoA ligase  tetradecanoate (FACOAL140)
   ATP + CoA + Tetradecanoate (n-C14:0) -> AMP + Diphosphate + Tetradecanoyl-CoA (n-C14:0CoA)  (cytosol)
   Genes: WP_008484014.1